Organism: Rhizobium sophoriradicis. Proteins placed by automatic annotation (unreviewed entries).

Sub-pathway: (R)-lactate from methylglyoxal
Step 2 of 2: hydroxyacylglutathione hydrolase (EC 3.1.2.6). Genes: gloB (CPT34_02255, A0A2A5KZF5)
  an S-(2-hydroxyacyl)glutathione + H2O = a 2-hydroxy carboxylate + glutathione + H(+) [RHEA:21864]

Pathway: methylglyoxal degradation (secondary metabolite metabolism) in Rhizobium sophoriradicis.
